# Nucleotide excision repair - Pyrobaculum neutrophilum
KEGG pathway tne03420
Organism: Pyrobaculum neutrophilum (Prokaryotes > Archaea > Thermoproteota > Pyrobaculum)
Genes are placed on KEGG's reference pathway by orthology. The organism may not use every step.
Class: Genetic Information Processing > Replication and repair

Nucleotide excision repair (NER) is a mechanism to recognize and repair bulky DNA damage caused by compounds, environmental carcinogens, and exposure to UV-light. In humans hereditary defects in the NER pathway are linked to at least three diseases: xeroderma pigmentosum (XP), Cockayne syndrome (CS), and trichothiodystrophy (TTD). The repair of damaged DNA involves at least 30 polypeptides within two different sub-pathways of NER known as transcription-coupled repair (TCR-NER) and global genome repair (GGR-NER). TCR refers to the expedited repair of lesions located in the actively transcribed strand of genes by RNA polymerase II (RNAP II). In GGR-NER the first step of damage recognition involves XPC-hHR23B complex together with XPE complex (in prokaryotes, uvrAB complex). The following steps of GGR-NER and TCR-NER are similar.

## Genes
- Tneu_1737: DEAD_2 domain protein [K10844; EC 5.6.2.3]
- Tneu_0726: ERCC4 domain protein [K10848; EC 3.1.-.-]
- Tneu_1682: proliferating cell nuclear antigen PcnA [K04802]
- Tneu_1995: Proliferating cell nuclear antigen, PCNA [K04802]
- Tneu_0068: DNA ligase I, ATP-dependent Dnl1 [K10747; EC 6.5.1.1, 6.5.1.6, 6.5.1.7]
